AMP biosynthesis via de novo pathway in Brevirhabdus pacifica

Class: Purine metabolism. Proteins placed by automatic annotation (unreviewed entries).

Sub-pathway: AMP from IMP
Step 1 of 2: adenylosuccinate synthase (EC 6.3.4.4). Genes: purA (BV394_06005, A0A1U7DH46)
  IMP + L-aspartate + GTP = N(6)-(1,2-dicarboxyethyl)-AMP + GDP + phosphate + 2 H(+) [RHEA:15753]
Step 2 of 2: adenylosuccinate lyase (EC 4.3.2.2). Genes: BV394_14340 (A0A1U7DL50)
  (2S)-2-[5-amino-1-(5-phospho-beta-D-ribosyl)imidazole-4-carboxamido]succinate = 5-amino-1-(5-phospho-beta-D-ribosyl)imidazole-4-carboxamide + fumarate [RHEA:23920]
  N(6)-(1,2-dicarboxyethyl)-AMP = fumarate + AMP [RHEA:16853]
